# Coenzyme metabolism > iron-sulfur cluster assembly machinery > plastid-to-cytosol iron-sulfur cluster transfer

Organism: Solanum lycopersicum
Source: MapMan bin assignment (PLAZA 5.0)

Coenzyme metabolism > iron-sulfur cluster assembly machinery > plastid-to-cytosol iron-sulfur cluster transfer > transfer factor (NEET) (1):
LOC101244055

Identifier: 7.11.4
Parent bin: Coenzyme metabolism > iron-sulfur cluster assembly machinery
Child terms with annotated genes: Coenzyme metabolism > iron-sulfur cluster assembly machinery > plastid-to-cytosol iron-sulfur cluster transfer > transfer factor (NEET) (1)
